Methylglyoxal degradation in Sphaeramia orbicularis

Class: Secondary metabolite metabolism. Proteins placed by automatic annotation (unreviewed entries).

Sub-pathway: (R)-lactate from methylglyoxal
Step 1 of 2: lactoylglutathione lyase (EC 4.4.1.5). Genes: glo1 (A0A673A251), LOC115415861 (A0A673AWV0)
  (R)-S-lactoylglutathione = methylglyoxal + glutathione [RHEA:19069]
